A KEGG organism pathway
Organism: Chelonoidis abingdonii (Abingdon island giant tortoise) (Eukaryotes > Animals > Reptiles > Testudines)
The steps and any description are KEGG's general ones. This genome's genes are matched to them by orthology.

[Reaction sequence 1]
(1) beta-D-Glucose 6-phosphate => D-Glucono-1,5-lactone 6-phosphate. beta-D-Glucose 6-phosphate + NADP+ <=> D-Glucono-1,5-lactone 6-phosphate + NADPH + H+ (R02736, EC 1.1.1.363, 1.1.1.49). Catalysed by glucose-6-phosphate 1-dehydrogenase: G6PD (116823431); hexose-6-phosphate dehydrogenase: H6PD (116821947). Alternatively: beta-D-Glucose 6-phosphate + NAD+ <=> D-Glucono-1,5-lactone 6-phosphate + NADH + H+ (R10907, EC 1.1.1.363). Catalysed by glucose-6-phosphate 1-dehydrogenase: G6PD.
(2) D-Glucono-1,5-lactone 6-phosphate => 6-Phospho-D-gluconate. D-Glucono-1,5-lactone 6-phosphate + H2O <=> 6-Phospho-D-gluconate (R02035, EC 3.1.1.31). Catalysed by 6-phosphogluconolactonase: PGLS (116830534); hexose-6-phosphate dehydrogenase: H6PD.
(3) 6-Phospho-D-gluconate => D-Ribulose 5-phosphate. 6-Phospho-D-gluconate + NADP+ <=> D-Ribulose 5-phosphate + CO2 + NADPH + H+ (R01528, EC 1.1.1.44). Catalysed by 6-phosphogluconate dehydrogenase: PGD (116821969). Alternatively: 6-Phospho-D-gluconate + NAD+ <=> D-Ribulose 5-phosphate + CO2 + NADH + H+ (R10221, EC 1.1.1.343). Catalysed by 6-phosphogluconate dehydrogenase: PGD.
(4) D-Ribulose 5-phosphate <=> D-Xylulose 5-phosphate (R01529, EC 5.1.3.1). Catalysed by ribulose-phosphate 3-epimerase: RPE (116816102).
(5) From the product of step 3: D-Ribulose 5-phosphate <=> D-Ribose 5-phosphate. D-Ribose 5-phosphate <=> D-Ribulose 5-phosphate (R01056, EC 5.3.1.6). Catalysed by ribose 5-phosphate isomerase A: RPIA (116828695).
(6) D-Ribose 5-phosphate + D-Xylulose 5-phosphate <=> Sedoheptulose 7-phosphate + D-Glyceraldehyde 3-phosphate. Sedoheptulose 7-phosphate + D-Glyceraldehyde 3-phosphate <=> D-Ribose 5-phosphate + D-Xylulose 5-phosphate (R01641, EC 2.2.1.1). Catalysed by transketolase: TKTL1 (116826301), TKT (116838733).
(7) Sedoheptulose 7-phosphate + D-Glyceraldehyde 3-phosphate <=> D-Erythrose 4-phosphate + D-Fructose 6-phosphate (R08575, EC 2.2.1.2). Catalysed by transaldolase: TALDO1 (116838752).
(8) D-Erythrose 4-phosphate + D-Xylulose 5-phosphate <=> D-Fructose 6-phosphate + D-Glyceraldehyde 3-phosphate. D-Fructose 6-phosphate + D-Glyceraldehyde 3-phosphate <=> D-Erythrose 4-phosphate + D-Xylulose 5-phosphate (R01067, EC 2.2.1.1). Catalysed by transketolase: TKTL1, TKT.
(9) D-Fructose 6-phosphate <=> alpha-D-Glucose 6-phosphate. alpha-D-Glucose 6-phosphate <=> D-Fructose 6-phosphate (R13199, EC 5.3.1.9). Catalysed by glucose-6-phosphate isomerase: GPI (116816977).
(10) alpha-D-Glucose 6-phosphate <=> beta-D-Glucose 6-phosphate (R02739, EC 5.3.1.9). Catalysed by glucose-6-phosphate isomerase: GPI.

[Further reactions]
  D-Fructose 6-phosphate => D-Fructose 1,6-bisphosphate. ATP + D-Fructose 6-phosphate <=> ADP + D-Fructose 1,6-bisphosphate (R00756, EC 2.7.1.11). Catalysed by 6-phosphofructokinase 1: PFKP (116816236), PFKL (116820169), PFKM (116828486).
  D-Fructose 1,6-bisphosphate <=> D-Glyceraldehyde 3-phosphate. D-Fructose 1,6-bisphosphate <=> Glycerone phosphate + D-Glyceraldehyde 3-phosphate (R01068, EC 4.1.2.13). Catalysed by fructose-bisphosphate aldolase, class I: ALDOB (116818930), 116819368, ALDOA (116827845), ALDOC (116829727).
  D-Ribose 5-phosphate <=> 5-Phospho-alpha-D-ribose 1-diphosphate. ATP + D-Ribose 5-phosphate <=> AMP + 5-Phospho-alpha-D-ribose 1-diphosphate (R01049, EC 2.7.6.1). Catalysed by ribose-phosphate pyrophosphokinase: PRPS1 (116819986), PRPS2 (116825973).
  D-Fructose 1,6-bisphosphate => D-Fructose 6-phosphate. D-Fructose 1,6-bisphosphate + H2O <=> D-Fructose 6-phosphate + Orthophosphate (R00762, EC 3.1.3.11). Catalysed by fructose-1,6-bisphosphatase I: 116837917, 116837929.
  alpha-D-Glucose 6-phosphate <=> beta-D-Fructose 6-phosphate (R02740, EC 5.3.1.9). Catalysed by glucose-6-phosphate isomerase: GPI.
  D-Gluconic acid => 6-Phospho-D-gluconate. ATP + D-Gluconic acid <=> ADP + 6-Phospho-D-gluconate (R01737, EC 2.7.1.12). Catalysed by gluconokinase: IDNK (116828017).
  D-Glycerate => 2-Phospho-D-glycerate. D-Glycerate + ATP <=> 2-Phospho-D-glycerate + ADP (R08572, EC 2.7.1.165). Catalysed by glycerate 2-kinase: GLYCTK (116826335).
  D-Glucono-1,5-lactone => D-Gluconic acid. D-Glucono-1,5-lactone + H2O <=> D-Gluconic acid (R01519, EC 3.1.1.17). Catalysed by gluconolactonase: 116830154, 116830155.
  D-Ribose <=> D-Ribose 5-phosphate. ATP + D-Ribose <=> ADP + D-Ribose 5-phosphate (R01051, EC 2.7.1.15). Catalysed by ribokinase: RBKS (116830625).
  alpha-D-Ribose 1-phosphate <=> D-Ribose 5-phosphate (R01057, EC 5.4.2.2, 5.4.2.7). Catalysed by phosphoglucomutase: PGM1 (116833781); phosphoglucomutase / phosphopentomutase: PGM2 (116835500).
  Sedoheptulose => Sedoheptulose 7-phosphate. ATP + Sedoheptulose <=> ADP + Sedoheptulose 7-phosphate (R01844, EC 2.7.1.14). Catalysed by sedoheptulokinase: SHPK (116827799).
  2-Deoxy-D-ribose 1-phosphate <=> 2-Deoxy-D-ribose 5-phosphate (R02749, EC 5.4.2.7). Catalysed by phosphoglucomutase / phosphopentomutase: PGM2.
  2-Deoxy-D-ribose 5-phosphate <=> D-Glyceraldehyde 3-phosphate. 2-Deoxy-D-ribose 5-phosphate <=> D-Glyceraldehyde 3-phosphate + Acetaldehyde (R01066, EC 4.1.2.4). Catalysed by deoxyribose-phosphate aldolase: DERA (116834133).
  Deoxyribose <=> 2-Deoxy-D-ribose 5-phosphate. 2-Deoxy-D-ribose 5-phosphate + ADP <=> Deoxyribose + ATP (R02750, EC 2.7.1.15). Catalysed by ribokinase: RBKS.

Name of this pathway: Pentose phosphate pathway - Chelonoidis abingdonii (Abingdon island giant tortoise)
KEGG pathway cabi00030
Class: Metabolism > Carbohydrate metabolism

[Modules complete in this genome]
  Pentose phosphate pathway (Pentose phosphate cycle) (M00004)
  PRPP biosynthesis, ribose-5P => PRPP (M00005)
  Pentose phosphate pathway, oxidative phase, glucose-6P => ribulose-5P (M00006)
  Pentose phosphate pathway, non-oxidative phase, fructose-6P => ribose-5P (M00007)
